Glycerol degradation via glycerol kinase pathway in Actinomadura mexicana

Class: Polyol metabolism. Proteins placed by automatic annotation (unreviewed entries).

Sub-pathway: sn-glycerol 3-phosphate from glycerol
Step 1 of 1: glycerol kinase (EC 2.7.1.30). Genes: glpK (SAMN06265355_12490, A0A239GH93)
  glycerol + ATP = sn-glycerol 3-phosphate + ADP + H(+) [RHEA:21644]
